Regulon: LOC104114007 targets
Species: Nicotiana tomentosiformis
Database: PlantRegMap

Genes with the motif in their promoter (276):
LOC104107276, LOC104086203, LOC104091130, LOC104096843, LOC104092805, LOC104092138, LOC104120087, LOC104097378, LOC104104021, LOC104103642, LOC104089448, LOC104115343, LOC104107762, LOC104112714, LOC104112951, LOC104114057, LOC104089132, LOC104103989, LOC104095489, LOC104110609, LOC104101026, LOC104093033, LOC104103492, LOC104097414, LOC104112090,
LOC104087005, LOC104110015, LOC104111753, LOC104099280, TRNAS-GCU, LOC104100710, LOC104120220, LOC104100274, LOC104096792, LOC104100620, LOC104103314, LOC104105734, LOC104105460, LOC104091760, LOC104093385, LOC104115495, LOC104094105, LOC104089407, LOC104118517, LOC104116420, LOC104102125, LOC104121473, LOC104113750, LOC104103829, LOC104085771,
LOC104096226, LOC104118064, LOC104117156, LOC104103216, LOC104120637, LOC104113169, LOC104110654, LOC104086729, LOC104113142, LOC104103046, LOC104090139, LOC104107109, LOC104112293, LOC104104756, LOC104117879, LOC104086582, LOC104114058, LOC104120644, LOC104118079, LOC104087886, LOC104099281, LOC104091811, LOC104085804, LOC104110967, LOC104099265,
LOC104117026, LOC104117774, LOC104107114, LOC104093948, LOC104118576, LOC104107281, LOC104106973, LOC104089713, LOC104104016, LOC104091979, LOC104107013, LOC104110102, LOC104119808, LOC104116277, LOC104104525, LOC104094579, LOC104100585, LOC104100538, LOC104110302, LOC104121412, LOC104120006, LOC104099435, LOC104106278, LOC104101431, LOC104109085,
LOC104109352, LOC104120184, LOC104091160, LOC104109910, LOC104097721, LOC104106388, LOC104120421, LOC104108228, LOC104094837, TRNAF-GAA, LOC104117140, LOC104091238, LOC104118186, LOC104088621, TRNAM-CAU, LOC104087178, LOC104113654, LOC104096245, LOC104086614, TRNAD-GUC, LOC104107898, LOC104119517, LOC104085165, LOC104091967, LOC104089346,
LOC104117577, LOC104095163, LOC104121508, LOC104085488, LOC104110734, LOC104099506, LOC104099763, LOC104090025, LOC104086183, LOC104120398, LOC104115103, LOC104121500, LOC104111459, LOC104104302, LOC104103502, LOC104096099, LOC104117108, LOC104116660, LOC104095063, LOC104086744, LOC104108608, LOC104113260, LOC104089907, rpoA, LOC104093479,
LOC104097210, LOC104113299, LOC104105113, LOC104116923, LOC104114104, LOC104097624, LOC104100349, LOC104110457, LOC104119733, LOC104108839, LOC104108634, LOC104089128, LOC104119249, LOC104119625, LOC104096064, LOC104121125, LOC104090900, LOC104093231, LOC104084450, LOC104089390, LOC104104802, LOC104092597, LOC104088633, LOC104096945, LOC104115570,
LOC104090255, LOC104087938, LOC104087794, LOC104120266, LOC104091161, LOC104113290, LOC104114674, LOC104101028, LOC104088842, LOC104086928, LOC104103762, LOC104093889, LOC104095929, LOC104120640, LOC104111599, LOC104104085, LOC104089187, LOC104105480, LOC104085421, LOC104093562, LOC104112569, LOC104092436, LOC104094221, LOC104092809, ndhI,
LOC104105448, LOC104097561, LOC104092041, LOC104105590, LOC104117025, LOC104104305, LOC104090754, LOC104103206, LOC104118093, LOC104107412, LOC104118884, LOC104111374, LOC104096374, LOC104099634, LOC104116250, LOC104120474, LOC104112780, LOC104085763, LOC104109940, LOC104091550, LOC104115397, LOC104117711, LOC104117104, LOC104094564, LOC104110618,
LOC104106402, LOC104106037, LOC104117876, LOC104104690, LOC104115311, LOC104118902, LOC104115522, LOC104085645, LOC104118772, LOC104092247, LOC104105473, LOC104115457, LOC104119119, LOC104106403, LOC104089573, LOC104111787, LOC104102064, LOC104104785, LOC104092773, LOC104093090, LOC104118382, LOC104101037, LOC104102323, LOC104107507, LOC104121172,
LOC104109939, LOC104110536, LOC104088214, LOC104101686, LOC104105927, LOC104095896, LOC104088650, LOC104105665, LOC104121207, LOC104095846, LOC104120859, LOC104111582, LOC104098844, LOC104109387, LOC104096095, LOC104111323, LOC104085519, LOC104110851, LOC104085606, LOC104100334, LOC104100449, LOC104111340, LOC104114615, LOC104096632, LOC104112312,
LOC104117724
